One subsystem of Gut microbiome atlas model msp_1255, a genome-scale metabolic model of unclassified Faecalibacterium (metagenomic species pangenome msp_1255): 21 reactions.
The model file names no subsystems; reactions are grouped by the subsystem or pathway that their identifiers have in BiGG, VMH, KEGG or MetaCyc, so a group may be only a fragment of its pathway.

- L-Arginine + H+ => CO2 + Agmatine in the cytosol. L-Arginine carboxy-lyase (EC 4.1.1.19), no gene assigned.
- H2O + Agmatine => Urea + Putrescine in the cytosol. Agmatine amidinohydrolase (EC 3.5.3.11), no gene assigned.
- 2-Oxoglutarate + Putrescine <=> L-Glutamate + 4-Aminobutanal in the cytosol. putrescine:2-oxoglutarate aminotransferase (EC 2.6.1.29, 2.6.1.82), no gene assigned.
- ATP + L-Glutamate + H+ <=> ADP + L-Glutamyl 5-phosphate in the cytosol. ATP:L-glutamate 5-phosphotransferase (EC 2.7.2.11), no gene assigned.
- NADP + Phosphate + L-Glutamate5-semialdehyde <=> NADPH + L-Glutamyl 5-phosphate in the cytosol. L-Glutamate-5-semialdehyde:NADP+ 5-oxidoreductase (phosphorylationg) (EC 1.2.1.41), no gene assigned.
- Acetyl-CoA + L-Glutamate => CoA + H+ + N-Acetyl-L-glutamate in the cytosol. Acetyl-CoA:L-glutamate N-acetyltransferase (EC 2.3.1.1), no gene assigned.
- L-Glutamate + N-Acetylornithine <=> Ornithine + N-Acetyl-L-glutamate in the cytosol. N2-Acetyl-L-ornithine:L-glutamate N-acetyltransferase (EC 2.3.1.35), no gene assigned.
- Ornithine + H+ => CO2 + Putrescine in the cytosol. L-Ornithine carboxy-lyase (EC 4.1.1.17), no gene assigned.
- Ornithine + Carbamoylphosphate => Phosphate + 2 H+ + Citrulline in the cytosol. Carbamoyl-phosphate:L-ornithine carbamoyltransferase (EC 2.1.3.3), no gene assigned.
- ATP + H+ + N-Acetyl-L-glutamate <=> ADP + n-acetylglutamyl-phosphate in the cytosol. ATP:N-acetyl-L-glutamate 5-phosphotransferase (EC 2.7.2.8), no gene assigned.
- NADP + Phosphate + 2-Acetamido-5-oxopentanoate <=> NADPH + n-acetylglutamyl-phosphate in the cytosol. N-Acetyl-L-glutamate-5-semialdehyde:NADP+ 5-oxidoreductase (EC 1.2.1.38), no gene assigned.
- 2-Oxoglutarate + N-Acetylornithine <=> L-Glutamate + 2-Acetamido-5-oxopentanoate in the cytosol. N2-Acetyl-L-ornithine:2-oxoglutarate aminotransferase (EC 2.6.1.11), no gene assigned.
- H2O + NAD + 4-Aminobutanal => NADH + 2 H+ + GABA in the cytosol. 4-aminobutanal:NAD+ 1-oxidoreductase (EC 1.2.1.19, 1.2.1.3), no gene assigned.
- H2O + 2 H+ + N-Carbamoylputrescine => CO2 + NH3 + Putrescine in the cytosol. N-Carbamoylputrescine amidohydrolase (EC 3.5.1.53), no gene assigned.
- NAD + L-Proline <=> NADH + H+ + 1-Pyrroline-5-carboxylate in the cytosol. L-Proline:NAD+ 5-oxidoreductase (EC 1.5.1.2), no gene assigned.
- NADP + L-Proline <=> NADPH + H+ + 1-Pyrroline-5-carboxylate in the cytosol. L-Proline:NADP+ 5-oxidoreductase (EC 1.5.1.2), no gene assigned.
- H2O + Creatinine => Creatine in the cytosol. Creatinine amidohydrolase (EC 3.5.2.10), no gene assigned.
- H+ + D-Proline + Dihydrolipoate => 5-Aminopentanoate + Lipoate in the cytosol. 5-Aminopentanoate:lipoate oxidoreductase (cyclizing) (EC 1.4.1.12, 1.21.4.1), no gene assigned.
- NAD + trans-4-Hydroxy-L-proline <=> NADH + H+ + 3-Hydroxy-L-1-pyrroline-5-carboxylate in the cytosol. trans-4-Hydroxy-L-proline:NAD+ 5-oxidoreductase (EC 1.5.1.2, 1.5.1.12), no gene assigned.
- NADP + trans-4-Hydroxy-L-proline <=> NADPH + H+ + 3-Hydroxy-L-1-pyrroline-5-carboxylate in the cytosol. trans-4-Hydroxy-L-proline:NADP+ 5-oxidoreductase (EC 1.5.1.2, 1.5.1.12), no gene assigned.
- H2O + O2 + N-Acetylputrescine => NH3 + H2O2 + N4-Acetylaminobutanal in the cytosol. N-Acetylputrescine:oxygen (EC 1.4.3.4), no gene assigned.

Subsystem: Arginine and proline metabolism